# O-Antigen nucleotide sugar biosynthesis - Sporolactobacillus terrae
KEGG pathway stea00541
Organism: Sporolactobacillus terrae (Prokaryotes > Bacteria > Bacilli > Sporolactobacillus)
Projected from a reference pathway through KEGG orthologs, so not all of it need apply to this organism.
Class: Metabolism > Glycan biosynthesis and metabolism

[Reactions]
* UDP-glucose => UDP-glucuronate. UDP-glucose + H2O + 2 NAD+ <=> UDP-glucuronate + 2 NADH + 2 H+ (R00286, EC 1.1.1.22). Catalysed by UDPglucose 6-dehydrogenase: C0679_03335.
* D-Mannose 1-phosphate <=> GDP-mannose. GTP + D-Mannose 1-phosphate <=> Diphosphate + GDP-mannose (R00885, EC 2.7.7.13). Catalysed by mannose-1-phosphate guanylyltransferase: C0679_04080.
* D-Glucose 1-phosphate <=> UDP-glucose. UTP + D-Glucose 1-phosphate <=> Diphosphate + UDP-glucose (R00289, EC 2.7.7.9). Catalysed by UTP--glucose-1-phosphate uridylyltransferase: galU (C0679_02310), galU (C0679_02420).
* N-Acetyl-alpha-D-glucosamine 1-phosphate => UDP-N-acetyl-alpha-D-glucosamine. UTP + N-Acetyl-alpha-D-glucosamine 1-phosphate <=> Diphosphate + UDP-N-acetyl-alpha-D-glucosamine (R00416, EC 2.7.7.23). Catalysed by bifunctional UDP-N-acetylglucosamine pyrophosphorylase / glucosamine-1-phosphate N-acetyltransferase: glmU (C0679_00325).
